EMBL GEMs Bacillus patagoniensis DSM 16117: Fructose and mannose metabolism
Organism: Bacillus patagoniensis DSM 16117
3 reactions and 7 genes.
The model file names no subsystems; reactions are grouped by the subsystem or pathway that their identifiers have in BiGG, VMH, KEGG or MetaCyc, so a group may be only a fragment of its pathway.

1. D Fructose 1 phosphate D glyceraldehyde 3 phosphate lyase (FBA2), EC 4.1.2.13
   D-Fructose 1-phosphate <-> Dihydroxyacetone phosphate + D-Glyceraldehyde  (cytosol)
   Genes: WP_078393037.1 or WP_078394353.1

2. L-rhamnose transport via proton symport (RMNt)
   H+ [extracellular space] + L-Rhamnose [extracellular space] -> H+ [cytosol] + L-Rhamnose [cytosol]
   Genes: WP_078393585.1

3. D sorbitol dehydrogenase  D fructose producing (SBTD_D2), EC 1.1.1.15
   NAD+ + D-Sorbitol -> D-Fructose + H+ + NADH  (cytosol)
   Genes: WP_078392943.1 or WP_078393183.1 or WP_078394071.1 or WP_078394072.1